Gut microbiome atlas model msp_0067: Glyoxylate and dicarboxylate metabolism
Organism: Prevotella sp. 109 & CAG:255 (metagenomic species pangenome msp_0067)
10 reactions.
The model file names no subsystems; reactions are grouped by the subsystem or pathway that their identifiers have in BiGG, VMH, KEGG or MetaCyc, so a group may be only a fragment of its pathway.

- Tartrate → H2O + Oxaloacetate in the cytosol. (R,R)-Tartrate hydro-lyase (EC 4.2.1.32, 4.2.1.81), no gene assigned.
- 4-Hydroxy-2-oxoglutarate → Pyruvate + Glyoxalate in the cytosol. 4-Hydroxy-2-oxoglutarate glyoxylate-lyase (EC 4.1.3.16, 4.1.1.3, 4.1.2.14), no gene assigned.
- NADH + Glyoxalate + H+ → NAD + Glycolate in the cytosol. Glycolate:NAD+ oxidoreductase (EC 1.1.1.26, 1.1.1.29), no gene assigned.
- O2 + Glycolate → H2O2 + Glyoxalate in the cytosol. (S)-2-Hydroxy-acid:oxygen 2-oxidoreductase (EC 1.1.3.15), no gene assigned.
- NAD + Glycine + Tetrahydrofolate ⇌ NADH + CO2 + NH3 + 5-10-Methylenetetrahydrofolate in the cytosol. glycine synthase (EC 2.1.2.10), no gene assigned.
- H2O + 2-Phosphoglycolate → Phosphate + H+ + Glycolate in the cytosol. 2-Phosphoglycolate phosphohydrolase (EC 3.1.3.18), no gene assigned.
- NAD + 1,2-Ethanediol ⇌ NADH + H+ + Glycolaldehyde in the cytosol. Glycol:NAD+ oxidoreductase (EC 1.1.1.77), no gene assigned.
- H2O + NAD + Glycolaldehyde → NADH + 2 H+ + Glycolate in the cytosol. glycolaldehyde:NAD+ oxidoreductase (EC 1.2.1.21), no gene assigned.
- NADPH + H+ + Acetoacetyl-CoA → NADP + (R)-3-Hydroxybutanoyl-CoA in the cytosol. (R)-3-Hydroxybutanoyl-CoA:NADP+ oxidoreductase (EC 1.1.1.36), no gene assigned.
- 2-Oxoglutarate + L-Glutamine + 2 H+ + 2 Reducedferredoxin → 2 L-Glutamate + 2 Oxidizedferredoxin in the cytosol. L-Glutamate:ferredoxin oxidoreductase (transaminating) (EC 1.4.7.1), no gene assigned.